Organism: Macaca mulatta

Ligands in cell-cell communication lists:
- MAMU-E: listed by ConnectomeDB2025; inferred from the human pair; PMID 15728498, 9486650

Receptor: KLRC1